Organism: Solanum tuberosum
Source: MapMan bin assignment (PLAZA 5.0)

Beta-ring (3):
- LOC102580250 (beta-carotene hydroxylase 1, chloroplastic-like)
- LOC102582135 (beta-carotene hydroxylase 2, chloroplastic)
- LOC102591473 (beta-carotene hydroxylase 1, chloroplastic)

Epsilon-ring (1):
LOC102591274

Subgroup 3 (1):
- LOC102594136 (cytochrome P450 97B2, chloroplastic)

MapMan bin: Secondary metabolism > terpenoids > carotenoid biosynthesis > xanthophylls > carotenoid hydroxylase activities
Identifier: 9.1.6.2.1
Parent bin: Secondary metabolism > terpenoids > carotenoid biosynthesis > xanthophylls
Child terms with annotated genes: Secondary metabolism > terpenoids > carotenoid biosynthesis > xanthophylls > carotenoid hydroxylase activities > carotenoid beta-ring hydroxylase (BCH) (3); Secondary metabolism > terpenoids > carotenoid biosynthesis > xanthophylls > carotenoid hydroxylase activities > carotenoid epsilon-ring hydroxylase (LUT1) (1); Secondary metabolism > terpenoids > carotenoid biosynthesis > xanthophylls > carotenoid hydroxylase activities > carotenoid hydroxylase (1)
